# Biosynthesis of unsaturated fatty acids - Sulfurospirillum halorespirans
KEGG pathway shal01040
Organism: Sulfurospirillum halorespirans (Prokaryotes > Bacteria > Campylobacterota > Sulfurospirillum)
Genes are placed on KEGG's reference pathway by orthology. The organism may not use every step.
Class: Metabolism > Lipid metabolism

## Reactions
  Palmitoyl-CoA => Hexadecanoic acid. Palmitoyl-CoA + H2O <=> CoA + Hexadecanoic acid (R01274, EC 3.1.2.2, 3.1.2.-). Catalysed by acyl-CoA thioesterase I: SHALO_1082; acyl-CoA thioesterase: SHALO_2354.
